Molybdopterin biosynthesis in Rubritalea profundi

Class: Cofactor biosynthesis. Proteins placed by automatic annotation (unreviewed entries).

Member: molybdopterin molybdotransferase (EC 2.10.1.1). Genes: BSZ32_14040 (A0A2S7U5A1)
  adenylyl-molybdopterin + molybdate = Mo-molybdopterin + AMP + H(+) [RHEA:35047]
Member: GTP 3',8-cyclase (EC 4.1.99.22). Genes: moaA (BSZ32_14045, A0A2S7U5P5)
  GTP + AH2 + S-adenosyl-L-methionine = (8S)-3',8-cyclo-7,8-dihydroguanosine 5'-triphosphate + 5'-deoxyadenosine + L-methionine + A + H(+) [RHEA:49576]
Member: cyclic pyranopterin monophosphate synthase (EC 4.6.1.17). Genes: BSZ32_17560 (A0A2S7U796)
  (8S)-3',8-cyclo-7,8-dihydroguanosine 5'-triphosphate = cyclic pyranopterin phosphate + diphosphate [RHEA:49580]
